Organism: Mus musculus (translated from human by orthology)
Evidence: text mining, prediction, high-throughput screens or automatic expansion of pathway diagrams; not curated as such by hand

Text-mined or predicted regulation:
- Transcription factors without a cited paper, each regulates transcription of [this gene product]: Cebpa, Ctcf, Egr1, Foxa1, Gata3, Hnf4a, Prdm14 [PAZAR, DoRothEA confidence D]; Ets1, Runx1, Spi1 [ARACNe-GTEx, PAZAR, DoRothEA confidence D]; Terf2 [ReMap, DoRothEA confidence D]

Target: Sel1l3
Identifier: Q80TS8
Protein name: Protein sel-1 homolog 3